beta-Alanine metabolism - Brevundimonas vancanneytii
KEGG pathway bvy00410
Organism: Brevundimonas vancanneytii (Prokaryotes > Bacteria > Alphaproteobacteria > Brevundimonas)
Genes are placed on KEGG's reference pathway by orthology. The organism may not use every step.
Class: Metabolism > Metabolism of other amino acids

Reactions
- Propanoyl-CoA <=> Propenoyl-CoA. Electron-transferring flavoprotein + Propanoyl-CoA <=> Reduced electron-transferring flavoprotein + Propenoyl-CoA (R04432, EC 1.3.8.1). Catalysed by butyryl-CoA dehydrogenase: NCTC9239_02345.
- Propenoyl-CoA <=> 3-Hydroxypropionyl-CoA. 3-Hydroxypropionyl-CoA <=> Propenoyl-CoA + H2O (R03045, EC 4.2.1.17). Catalysed by 3-hydroxyacyl-CoA dehydrogenase / enoyl-CoA hydratase / 3-hydroxybutyryl-CoA epimerase: fadJ (NCTC9239_00071).
- 3-Oxopropanoate => Acetyl-CoA. 3-Oxopropanoate + CoA + NAD+ <=> Acetyl-CoA + CO2 + NADH + H+ (R00705, EC 1.2.1.18, 1.2.1.27). Catalysed by malonate-semialdehyde dehydrogenase (acetylating) / methylmalonate-semialdehyde dehydrogenase: mmsA (NCTC9239_00977).
- 3-Oxopropanoate => Acetyl-CoA. 3-Oxopropanoate + CoA + NADP+ <=> Acetyl-CoA + CO2 + NADPH + H+ (R00706, EC 1.2.1.18). Catalysed by malonate-semialdehyde dehydrogenase (acetylating) / methylmalonate-semialdehyde dehydrogenase: mmsA.
- 3-Oxopropanoate <=> beta-Alanine. L-Alanine + 3-Oxopropanoate <=> Pyruvate + beta-Alanine (R00907, EC 2.6.1.18). Catalysed by beta-alanine--pyruvate transaminase: NCTC9239_00948.
- 3-Aminopropanal => beta-Alanine. 3-Aminopropanal + NAD+ + H2O <=> beta-Alanine + NADH + H+ (R00904, EC 1.2.1.3). Catalysed by aldehyde dehydrogenase (NAD+): betB (NCTC9239_00955).
- 4-Aminobutyraldehyde => 4-Aminobutanoate. 4-Aminobutyraldehyde + NAD+ + H2O <=> 4-Aminobutanoate + NADH + H+ (R02549, EC 1.2.1.3). Catalysed by aldehyde dehydrogenase (NAD+): betB.
